A KEGG organism pathway
Organism: Meriones unguiculatus (Mongolian gerbil) (Eukaryotes > Animals > Mammals > Rodents)
The steps and any description are KEGG's general ones. This genome's genes are matched to them by orthology.

Genes
  Eef1a2 (110553758): elongation factor 1-alpha 2 [K03231]
  Eef1a1 (110560520): elongation factor 1-alpha 1 [K03231]
  Senp2 (110561592): sentrin-specific protease 2 isoform X1 [K03345; EC 3.4.22.68]
  132657106: sentrin-specific protease 2-like [K03345; EC 3.4.22.68]
  Nmd3 (110555065): 60S ribosomal export protein NMD3 isoform X2 [K07562]
  110540131: GTP-binding nuclear protein Ran-like [K07936]
  Ran (110550165): GTP-binding nuclear protein Ran isoform X2 [K07936]
  110560526: GTP-binding nuclear protein Ran-like [K07936]
  Tpr (110562638): nucleoprotein TPR [K09291]
  Ube2i (110548728): SUMO-conjugating enzyme UBC9 [K10577]
  Sumo3 (110545109): small ubiquitin-related modifier 3 [K12160]
  Sumo2 (110547753): small ubiquitin-related modifier 2 isoform X1 [K12160]
  110557576: small ubiquitin-related modifier 1-like [K12160]
  Sumo1 (110559101): small ubiquitin-related modifier 1 [K12160]
  110562973: small ubiquitin-related modifier 1-like [K12160]
  132652422: small ubiquitin-related modifier 2 [K12160]
  110560706: E3 SUMO-protein ligase RanBP2 isoform X1 [K12172; EC 2.3.2.-]
  Ddx39b (110560125): spliceosome RNA helicase DDX39B [K12812; EC 5.6.2.7]
  Acin1 (110550035): apoptotic chromatin condensation inducer in the nucleus isoform X1 [K12875]
  Rbm8a (110541405): RNA-binding protein 8A isoform X1 [K12876]
  110560946: protein mago nashi homolog [K12877]
  Magoh (110563506): protein mago nashi homolog [K12877]
  Thoc1 (110564214): THO complex subunit 1 [K12878]
  110562826: THO complex subunit 2-like [K12879]
  Thoc2 (110566677): THO complex subunit 2 isoform X1 [K12879]
  Thoc3 (110554056): THO complex subunit 3 [K12880]
  Alyref (110548822): THO complex subunit 4 [K12881]
  Ncbp1 (110555007): nuclear cap-binding protein subunit 1 isoform X1 [K12882]
  Ncbp2 (110553297): nuclear cap-binding protein subunit 2 isoform X1 [K12883]
  Eif4a3 (110550104): eukaryotic initiation factor 4A-III [K13025; EC 5.6.2.7]
  Pnn (110553693): pinin [K13114]
  Snupn (110546633): snurportin-1 [K13151]
  Srrm1 (110545416): serine/arginine repetitive matrix protein 1 isoform X1 [K13171]
  Thoc5 (110546114): THO complex subunit 5 homolog isoform X1 [K13174]
  Thoc6 (110545983): THO complex subunit 6 homolog [K13175]
  Thoc7 (110557704): THO complex subunit 7 homolog isoform X3 [K13176]
  Sec13 (110548932): protein SEC13 homolog [K14004]
  Nxf1 (110557457): nuclear RNA export factor 1 isoform X1 [K14284]
  132649879: nuclear RNA export factor 2-like [K14284]
  Nxt2 (110541827): NTF2-related export protein 2 [K14285]
  Nxt1 (110560599): NTF2-related export protein 1 [K14285]
  Xpot (110549048): exportin-T [K14288]
  Xpo5 (110550348): exportin-5 [K14289]
  Xpo1 (110539822): exportin-1 isoform X1 [K14290]
  Phax (110562120): phosphorylated adapter RNA export protein [K14291]
  Kpnb1 (110551401): importin subunit beta-1 [K14293]
  Pym1 (110560823): partner of Y14 and mago isoform X1 [K14294]
  Nup50 (110545035): nuclear pore complex protein Nup50 [K14295]
  110561624: nuclear pore complex protein Nup50-like [K14295]
  Nup153 (110551935): nuclear pore complex protein Nup153 isoform X1 [K14296]
  Nup98 (110557552): nuclear pore complex protein Nup98-Nup96 isoform X1 [K14297]
  Rae1 (110560873): mRNA export factor RAE1 [K14298]
  Seh1l (110562688): nucleoporin SEH1 isoform X1 [K14299]
  Nup133 (110556377): LOW QUALITY PROTEIN: nuclear pore complex protein Nup133 [K14300]
  Nup107 (110562246): nuclear pore complex protein Nup107 isoform X1 [K14301]
  Nup37 (110550282): nucleoporin Nup37 [K14302]
  Nup160 (110550746): nuclear pore complex protein Nup160 isoform X1 [K14303]
  Nup85 (110547775): nuclear pore complex protein Nup85 isoform X1 [K14304]
  Nup43 (110565906): nucleoporin Nup43 [K14305]
  Nup62 (110546829): nuclear pore glycoprotein p62 [K14306]
  Nup62cl (110565516): nucleoporin-62 C-terminal-like protein isoform X2 [K14306]
  Nup58 (110555691): nucleoporin p58/p45 isoform X1 [K14307]
  Nup54 (110556235): nucleoporin p54 isoform X1 [K14308]
  Nup93 (110560954): nuclear pore complex protein Nup93 isoform X3 [K14309]
  Nup205 (110558569): nuclear pore complex protein Nup205 isoform X5 [K14310]
  Nup188 (110555856): nucleoporin NUP188 isoform X4 [K14311]
  Nup155 (110559979): nuclear pore complex protein Nup155 [K14312]
  Nup35 (110540521): nucleoporin NUP35 [K14313]
  Nup210 (110549854): nuclear pore membrane glycoprotein 210 [K14314]
  Nup210l (110554229): nuclear pore membrane glycoprotein 210-like [K14314]
  Ndc1 (110563992): nucleoporin NDC1 [K14315]
  110555859: nuclear envelope pore membrane protein POM 121 isoform X1 [K14316]
  Pom121l2 (110560229): POM121-like protein 2 [K14316]
  Nup214 (110559464): nuclear pore complex protein Nup214 isoform X1 [K14317]
  Nup88 (110564058): nuclear pore complex protein Nup88 isoform X2 [K14318]
  Rangap1 (110554116): ran GTPase-activating protein 1 [K14319]
  Aaas (110552318): aladin isoform X1 [K14320]
  Nup42 (110539328): nucleoporin NUP42 isoform X1 [K14321]
  Casc3 (110558491): protein CASC3 [K14323]
  Sap18 (110549736): histone deacetylase complex subunit SAP18 [K14324]
  Rnps1 (110553031): RNA-binding protein with serine-rich domain 1 isoform X1 [K14325]
  Upf1 (110549166): regulator of nonsense transcripts 1 isoform X1 [K14326; EC 5.6.2.5, 5.6.2.3]
  Upf2 (110560544): regulator of nonsense transcripts 2 isoform X4 [K14327]
  Upf3a (110551288): regulator of nonsense transcripts 3A isoform X1 [K14328]
  Upf3b (110563826): regulator of nonsense transcripts 3B isoform X1 [K14328]
  Kpna6 (110548480): importin subunit alpha-6/7 [K15042]
  Kpna5 (110563461): importin subunit alpha-6/7 [K15042]
  Kpna7 (110543636): importin subunit alpha-1/8 [K15043]
  Kpna2 (110547052): importin subunit alpha-1/8 [K15043]
  Tnpo3 (110550972): transportin-3 [K15436]
  Cse1l (110549089): exportin-2 [K18423]
  Xpo7 (110551665): exportin-7 isoform X1 [K18460]
  110546021: ATP-dependent RNA helicase DDX19A isoform X1 [K18655; EC 5.6.2.7]
  132656810: ATP-dependent RNA helicase DDX19B isoform X1 [K18655; EC 5.6.2.7]
  Gle1 (110553362): mRNA export factor GLE1 isoform X1 [K18723]
  Tnpo2 (110545822): transportin-2 isoform X1 [K18727]
  Tnpo1 (110558298): transportin-1 isoform X1 [K18752]
  Ipo8 (110548294): importin-8 isoform X1 [K18755]
  Ipo4 (110556543): importin-4 [K20221]
  Ipo5 (110553002): importin-5 isoform X2 [K20222]
  Ipo7 (110548183): importin-7 [K20223]
  Ipo9 (110548416): importin-9 isoform X1 [K20224]
  Tmem33 (110547738): transmembrane protein 33 isoform X1 [K20724]
  Kpna4 (110557299): importin subunit alpha-3 [K23583]
  Kpna3 (110561533): importin subunit alpha-4 isoform X2 [K23583]
  Kpna1 (110547224): importin subunit alpha-5 isoform X1 [K23940]
  Ranbp17 (110549549): ran-binding protein 17 isoform X1 [K24115]
  Ahctf1 (110561855): protein ELYS [K25129]
  Ipo11 (110563942): importin-11 [K25201]
  Xpo4 (110549745): exportin-4 [K25203]
  Xpo6 (110547997): exportin-6 [K25204]

This pathway is Nucleocytoplasmic transport - Meriones unguiculatus (Mongolian gerbil).
KEGG pathway mun03013
Class: Genetic Information Processing > Translation
